Isoleucine, leucine, valine biosynthesis in Pyrofollis japonicus YC29

Genome GCF_033097485.1 (Crenarchaeota); 5 of 11 orthologous groups present.

- IlvA, Threonine deaminase (COG1171; EC 4.3.1.19): SBG41_RS02705 (WP_317896008.1, 410 aa)
  L-threonine = 2-oxobutanoate + NH4(+)
- LeuA, Isopropylmalate synthase (COG0119; EC 2.3.3.13): SBG41_RS04175 (WP_317896491.1, 399 aa)
  3-methyl-2-oxobutanoate + acetyl-CoA + H2O = (2S)-2-isopropylmalate + CoA + H(+)
- LeuC, 3-isopropylmalate dehydratase large subunit (COG0065; EC 4.2.1.33): SBG41_RS04180 (WP_317896296.1, 416 aa)
  (2R,3S)-3-isopropylmalate = (2S)-2-isopropylmalate
- LeuD, 3-isopropylmalate dehydratase small subunit (COG0066; EC 4.2.1.33): SBG41_RS04185 (WP_317896297.1, 171 aa)
  (2R,3S)-3-isopropylmalate = (2S)-2-isopropylmalate
- AspB, Alanine aminotransferase (COG0436; EC 2.6.1.2): SBG41_RS08545 (WP_317895121.1, 405 aa)
  L-alanine + 2-oxoglutarate = pyruvate + L-glutamate
Not found in this genome: IlvB (COG0028), IlvH (COG0440), IlvC (COG0059), IlvD (COG0129), IlvE (COG0115), TyrB (COG1448)
